Glycolysis in candidate division MSBL1 archaeon SCGC-AAA261O19

Class: Carbohydrate degradation. Proteins placed by automatic annotation (unreviewed entries).

Other members. Genes: AKJ48_01685 (A0A133VE05)
